5-phospho-alpha-D-ribose 1-diphosphate biosynthesis in Tepidibacillus decaturensis

Class: Metabolic intermediate biosynthesis. Proteins placed by automatic annotation (unreviewed entries).

Sub-pathway: 5-phospho-alpha-D-ribose 1-diphosphate from D-ribose 5-phosphate (route I)
Step 1 of 1: ribose-phosphate diphosphokinase (EC 2.7.6.1). Genes: prs (U473_13025, A0A135L7F5)
  D-ribose 5-phosphate + ATP = 5-phospho-alpha-D-ribose 1-diphosphate + AMP + H(+) [RHEA:15609]

Not placed at a step:
Member: phosphopentomutase (EC 5.4.2.7). Genes: deoB (U473_04415, A0A135L2Z2)
  alpha-D-ribose 1-phosphate = D-ribose 5-phosphate [RHEA:18793]
  2-deoxy-alpha-D-ribose 1-phosphate = 2-deoxy-D-ribose 5-phosphate [RHEA:27658]
